DTTP biosynthesis in Anoxybacillus mongoliensis

Class: Pyrimidine metabolism. Proteins placed by automatic annotation (unreviewed entries).

Member: thymidylate synthase (EC 2.1.1.45). Genes: thyA (HNR43_001872, A0A7W8JF27)
  dUMP + (6R)-5,10-methylene-5,6,7,8-tetrahydrofolate = 7,8-dihydrofolate + dTMP [RHEA:12104]
